Organism: Oryza punctata
Source: PlantRegMap (part 1 of 2)
Method: promoter scan with the factor's binding motif, no further support

Genes with the motif in their promoter (2528):
OPUNC12G04730, OPUNC05G09220, EPlOPUG00000003475, OPUNC02G28280, OPUNC07G21980, OPUNC05G25040, EPlOPUG00000002331, OPUNC04G17340, OPUNC07G25510, EPlOPUG00000001367, OPUNC01G07150, OPUNC02G25920, OPUNC08G06520, OPUNC04G18830, OPUNC10G16710, OPUNC05G18150, OPUNC03G32920, OPUNC03G26800, OPUNC05G07130, OPUNC02G29370, OPUNC03G27780, EPlOPUG00000003958, EPlOPUG00000004296, OPUNC09G03920, OPUNC01G16310,
OPUNC06G07450, OPUNC09G02120, OPUNC11G03750, EPlOPUG00000001831, OPUNC12G03980, OPUNC04G08390, OPUNC04G20240, OPUNC06G19940, OPUNC12G08410, OPUNC12G00010, OPUNC09G16990, OPUNC03G25640, OPUNC02G30640, OPUNC01G14180, EPlOPUG00000001200, OPUNC06G05740, OPUNC05G12860, OPUNC03G36410, OPUNC06G05140, OPUNC02G20820, OPUNC03G10210, OPUNC03G09200, OPUNC02G12100, OPUNC05G02550, OPUNC05G06450,
OPUNC03G21000, OPUNC03G13230, OPUNC01G00510, OPUNC01G03350, OPUNC12G05920, OPUNC10G01410, EPlOPUG00000004971, OPUNC12G09170, EPlOPUG00000003421, OPUNC07G19840, EPlOPUG00000004855, OPUNC12G05790, OPUNC01G40860, OPUNC08G06740, OPUNC02G31210, OPUNC03G18540, OPUNC10G18160, OPUNC01G23790, OPUNC04G13530, OPUNC11G02140, EPlOPUG00000003795, OPUNC01G14610, OPUNC08G00090, OPUNC03G33220, OPUNC03G30880,
OPUNC11G08110, OPUNC01G39620, OPUNC03G17980, OPUNC01G37300, OPUNC10G02200, OPUNC01G42360, EPlOPUG00000001799, OPUNC02G22470, EPlOPUG00000003181, OPUNC02G05840, EPlOPUG00000004531, OPUNC10G12400, OPUNC02G30630, OPUNC02G31930, OPUNC07G15360, EPlOPUG00000000818, OPUNC05G04370, OPUNC08G16130, EPlOPUG00000003015, OPUNC10G00210, OPUNC04G02180, EPlOPUG00000002343, OPUNC07G11010, OPUNC08G21800, EPlOPUG00000005206,
OPUNC02G05150, OPUNC03G32610, OPUNC05G21620, EPlOPUG00000003410, OPUNC01G20600, EPlOPUG00000000333, OPUNC10G05910, EPlOPUG00000002944, OPUNC01G02560, OPUNC02G32680, EPlOPUG00000002698, OPUNC04G00730, OPUNC05G14320, OPUNC09G17160, OPUNC03G30150, OPUNC06G05990, OPUNC04G20670, OPUNC06G24960, OPUNC06G23150, OPUNC07G08350, EPlOPUG00000004703, OPUNC03G23110, OPUNC12G11770, OPUNC09G17260, OPUNC02G33970,
EPlOPUG00000002908, OPUNC04G12100, EPlOPUG00000004668, OPUNC09G15640, OPUNC07G02220, OPUNC04G26210, OPUNC07G01160, OPUNC02G34530, OPUNC05G24270, OPUNC10G00990, OPUNC01G09660, EPlOPUG00000001572, OPUNC04G03050, OPUNC12G12120, OPUNC01G44400, OPUNC09G14780, EPlOPUG00000003143, OPUNC08G01640, OPUNC10G11430, OPUNC06G10660, OPUNC03G16660, OPUNC06G18190, OPUNC02G17650, OPUNC02G34570, OPUNC01G33610,
OPUNC04G04410, OPUNC05G07680, OPUNC03G38810, OPUNC01G04190, EPlOPUG00000002060, EPlOPUG00000004695, OPUNC09G04560, OPUNC07G06120, OPUNC02G06770, OPUNC04G21920, OPUNC01G17100, EPlOPUG00000000460, OPUNC12G06620, EPlOPUG00000003320, OPUNC03G27020, OPUNC12G11340, OPUNC08G13200, EPlOPUG00000002456, OPUNC07G12530, OPUNC01G02590, OPUNC01G04800, OPUNC09G14350, OPUNC02G33200, OPUNC09G13530, OPUNC07G24270,
OPUNC12G13160, OPUNC12G06580, EPlOPUG00000004319, OPUNC08G20930, OPUNC03G26280, OPUNC03G37020, OPUNC08G13220, OPUNC02G10930, OPUNC06G23400, OPUNC05G11730, OPUNC03G14420, OPUNC08G06420, OPUNC02G22510, OPUNC11G09860, OPUNC04G22380, OPUNC03G13900, OPUNC03G30800, OPUNC10G14660, OPUNC01G11590, OPUNC12G08600, OPUNC01G14030, OPUNC07G06960, OPUNC02G00800, OPUNC03G04160, OPUNC03G37390,
EPlOPUG00000000006, OPUNC02G12440, OPUNC01G22640, OPUNC06G12310, OPUNC09G02140, OPUNC07G01680, OPUNC05G22380, OPUNC10G01970, OPUNC11G02090, OPUNC10G06920, EPlOPUG00000001989, OPUNC06G07640, OPUNC08G18760, OPUNC01G10000, OPUNC06G12840, OPUNC11G18500, OPUNC02G32130, OPUNC10G07190, EPlOPUG00000004693, OPUNC07G02850, OPUNC05G19430, OPUNC08G13560, OPUNC08G17240, OPUNC02G03650, OPUNC08G21600,
OPUNC03G18830, OPUNC07G03760, OPUNC03G38000, OPUNC09G01570, OPUNC02G32150, OPUNC02G29710, OPUNC04G03660, OPUNC10G10040, OPUNC09G05720, OPUNC08G06150, OPUNC04G10810, OPUNC05G01080, EPlOPUG00000003179, OPUNC08G05200, KATNA1, PFK, EPlOPUG00000003968, OPUNC09G13020, OPUNC05G13180, OPUNC08G04980, OPUNC04G08140, OPUNC07G08950, OPUNC06G16170, OPUNC03G16070, OPUNC03G18050,
OPUNC09G18740, OPUNC09G15320, OPUNC04G25510, OPUNC08G08530, OPUNC04G13540, OPUNC09G08690, OPUNC02G03720, OPUNC04G22870, EPlOPUG00000000985, OPUNC09G14680, OPUNC03G09800, OPUNC06G01780, EPlOPUG00000000691, EPlOPUG00000002075, OPUNC01G31780, OPUNC01G33690, OPUNC01G08270, OPUNC07G16690, OPUNC03G05040, OPUNC03G21960, EPlOPUG00000003917, OPUNC03G36620, EPlOPUG00000003798, OPUNC01G12980, OPUNC04G05580,
OPUNC03G06550, OPUNC01G10570, OPUNC06G07790, OPUNC05G20170, OPUNC07G16520, OPUNC02G20550, OPUNC08G06840, OPUNC05G09580, OPUNC02G05060, OPUNC01G18390, EPlOPUG00000004330, OPUNC04G14610, OPUNC08G11270, EPlOPUG00000003896, EPlOPUG00000004940, OPUNC12G00900, OPUNC03G27480, OPUNC02G00890, EPlOPUG00000004243, OPUNC03G10910, OPUNC09G12900, EPlOPUG00000000999, OPUNC07G16530, OPUNC05G19610, OPUNC08G12720,
OPUNC01G44370, OPUNC03G24630, EPlOPUG00000001735, OPUNC07G22230, OPUNC08G02440, OPUNC01G41460, OPUNC10G14630, OPUNC07G10190, OPUNC01G28270, OPUNC04G13720, OPUNC01G36840, OPUNC04G05160, OPUNC03G01770, OPUNC02G26360, OPUNC01G10310, OPUNC09G14650, OPUNC02G27870, EPlOPUG00000000687, OPUNC01G43410, OPUNC01G05260, OPUNC04G10940, OPUNC05G00100, OPUNC08G14590, OPUNC11G17220, OPUNC05G01620,
OPUNC08G12700, OPUNC05G07040, EPlOPUG00000002562, OPUNC06G10800, OPUNC03G21040, OPUNC06G25530, OPUNC09G12910, OPUNC07G24960, OPUNC12G04700, OPUNC09G16220, OPUNC02G33160, EPlOPUG00000004245, OPUNC04G07360, OPUNC05G00140, OPUNC01G44160, OPUNC02G22670, OPUNC03G05480, EPlOPUG00000000828, OPUNC02G23050, OPUNC11G06730, EPlOPUG00000004773, OPUNC08G00690, EPlOPUG00000003711, OPUNC12G10670, OPUNC11G14510,
OPUNC12G08570, OPUNC08G06030, OPUNC06G21570, OPUNC12G04420, EPlOPUG00000004269, OPUNC10G05780, OPUNC01G36470, OPUNC05G18830, EPlOPUG00000000028, OPUNC12G16070, OPUNC11G07570, OPUNC08G02410, OPUNC08G20960, OPUNC01G07960, OPUNC06G23990, OPUNC07G25450, OPUNC05G21270, OPUNC05G05450, OPUNC05G04330, EPlOPUG00000001565, OPUNC01G31350, OPUNC06G01650, OPUNC06G07470, EPlOPUG00000003254, OPUNC07G21330,
OPUNC11G09750, OPUNC07G12400, EPlOPUG00000002237, EPlOPUG00000002035, OPUNC09G04660, OPUNC08G15230, OPUNC09G14510, OPUNC11G09270, EPlOPUG00000002498, OPUNC05G08890, OPUNC06G12330, OPUNC08G05130, EPlOPUG00000000680, OPUNC01G26370, OPUNC05G24740, OPUNC02G24700, EPlOPUG00000004734, OPUNC12G03690, OPUNC10G07540, OPUNC04G21370, OPUNC11G14670, OPUNC06G09710, OPUNC10G11520, OPUNC05G03410, OPUNC05G19540,
OPUNC10G05630, OPUNC10G07470, OPUNC04G16030, OPUNC02G01940, EPlOPUG00000000263, EPlOPUG00000002990, OPUNC08G06600, OPUNC09G02830, EPlOPUG00000000782, OPUNC11G05280, OPUNC05G02700, OPUNC01G42690, OPUNC04G00250, OPUNC03G26450, EPlOPUG00000002292, OPUNC01G39210, EPlOPUG00000000206, EPlOPUG00000001267, OPUNC09G06130, OPUNC02G22220, EPlOPUG00000004288, OPUNC07G00750, EPlOPUG00000004301, OPUNC12G01640, OPUNC05G24360,
OPUNC05G01730, OPUNC04G06600, OPUNC02G04550, EPlOPUG00000000986, OPUNC07G18340, OPUNC05G13970, OPUNC01G00490, OPUNC10G18210, OPUNC03G20870, OPUNC11G09580, OPUNC10G08010, OPUNC01G17170, OPUNC07G25890, OPUNC06G10440, OPUNC05G14750, OPUNC04G18400, OPUNC01G40630, OPUNC08G17500, OPUNC12G09530, OPUNC03G11000, OPUNC11G13440, OPUNC03G02470, EPlOPUG00000004383, OPUNC04G06080, OPUNC01G32450,
OPUNC03G11840, OPUNC06G18470, OPUNC02G04710, OPUNC03G32770, EPlOPUG00000003982, OPUNC02G26500, OPUNC06G07530, EPlOPUG00000000576, OPUNC02G15910, EPlOPUG00000000408, OPUNC04G21460, OPUNC03G27280, EPlOPUG00000001443, OPUNC03G22980, OPUNC03G02540, OPUNC03G24340, OPUNC06G04520, OPUNC08G16270, EPlOPUG00000001553, OPUNC01G00030, OPUNC01G08620, OPUNC06G06350, OPUNC03G37230, EPlOPUG00000003898, EPlOPUG00000005094,
OPUNC01G32930, OPUNC04G20160, OPUNC11G02650, OPUNC07G03370, OPUNC08G09780, OPUNC02G17580, OPUNC06G09350, EPlOPUG00000002719, EPlOPUG00000001768, EPlOPUG00000001115, OPUNC06G00500, OPUNC11G14460, OPUNC03G19410, OPUNC09G18400, OPUNC03G35540, OPUNC04G12510, OPUNC05G06580, OPUNC03G33180, OPUNC03G35090, OPUNC12G03860, OPUNC03G00100, OPUNC05G01360, OPUNC07G24990, OPUNC03G30550, OPUNC06G03950,
OPUNC06G21840, OPUNC12G02760, EPlOPUG00000002629, OPUNC10G05900, EPlOPUG00000004475, OPUNC12G10110, OPUNC03G03380, OPUNC12G15630, OPUNC09G00940, OPUNC06G03270, OPUNC03G27470, OPUNC09G05430, OPUNC09G07870, OPUNC12G05210, OPUNC06G02020, OPUNC02G07000, OPUNC04G06190, OPUNC12G11620, OPUNC01G31150, OPUNC01G11610, OPUNC09G09020, OPUNC07G25670, OPUNC07G07100, OPUNC05G20370, OPUNC10G17850,
OPUNC03G24030, OPUNC01G18650, EPlOPUG00000002868, OPUNC05G15590, OPUNC01G14440, OPUNC01G25390, OPUNC02G04300, OPUNC02G01240, OPUNC09G16280, OPUNC09G16210, OPUNC12G11330, OPUNC08G01440, OPUNC02G11210, OPUNC07G23710, OPUNC09G04210, OPUNC02G16340, OPUNC06G25580, OPUNC04G11870, OPUNC03G25230, OPUNC03G20250, OPUNC03G14960, OPUNC01G20010, OPUNC05G17110, OPUNC07G21440, OPUNC03G23910,
OPUNC01G27210, OPUNC03G04420, OPUNC02G15810, OPUNC03G31470, EPlOPUG00000002296, OPUNC01G00450, OPUNC02G10180, OPUNC09G06970, OPUNC07G19640, OPUNC08G20130, OPUNC09G10910, OPUNC10G18120, EPlOPUG00000000385, OPUNC11G19410, OPUNC12G03430, OPUNC09G18220, EPlOPUG00000002485, OPUNC04G28370, OPUNC10G00390, OPUNC03G21390, OPUNC02G09570, EPlOPUG00000000204, OPUNC04G01410, OPUNC11G01560, OPUNC02G11010,
OPUNC05G22570, OPUNC03G21350, EPlOPUG00000003627, OPUNC07G15010, OPUNC05G04870, OPUNC01G36160, OPUNC03G26480, OPUNC08G18700, OPUNC01G37940, OPUNC07G13490, OPUNC02G17950, OPUNC05G15860, OPUNC03G11810, OPUNC08G03600, OPUNC03G34900, OPUNC02G20270, EPlOPUG00000001885, OPUNC11G13550, OPUNC10G03370, OPUNC01G36380, OPUNC01G34460, OPUNC08G20890, OPUNC03G04100, OPUNC01G08880, OPUNC04G06450,
OPUNC01G42410, OPUNC05G22780, OPUNC05G22000, OPUNC05G15850, OPUNC09G18000, OPUNC08G20800, OPUNC02G02950, OPUNC06G15490, OPUNC12G04640, OPUNC01G16520, EPlOPUG00000001435, OPUNC06G09490, OPUNC03G26890, EPlOPUG00000004961, OPUNC09G00770, OPUNC12G04760, EPlOPUG00000002655, EPlOPUG00000002002, OPUNC09G06200, OPUNC10G16680, OPUNC11G04790, OPUNC06G14640, EPlOPUG00000004893, OPUNC11G18490, OPUNC01G24070,
OPUNC11G02550, OPUNC03G36110, OPUNC04G26230, OPUNC02G11640, OPUNC10G05010, OPUNC04G07160, OPUNC10G12860, OPUNC09G07900, EPlOPUG00000003606, OPUNC06G09200, OPUNC07G23040, OPUNC06G23690, OPUNC03G29790, OPUNC01G38440, OPUNC02G24950, OPUNC11G14200, OPUNC04G17590, OPUNC12G02410, OPUNC03G04770, OPUNC04G23000, EPlOPUG00000002653, OPUNC12G05940, OPUNC06G05870, OPUNC11G13460, EPlOPUG00000000116,
EPlOPUG00000001648, OPUNC06G25240, EPlOPUG00000000558, OPUNC08G01530, OPUNC01G08080, OPUNC05G23620, OPUNC03G03800, OPUNC03G15060, OPUNC04G10790, OPUNC08G19730, OPUNC06G08520, OPUNC09G04690, EPlOPUG00000004421, OPUNC05G01230, OPUNC12G01430, OPUNC01G23110, OPUNC06G23160, OPUNC02G35540, OPUNC10G00270, EPlOPUG00000003211, OPUNC03G26790, OPUNC01G13030, EPlOPUG00000002264, OPUNC01G13680, OPUNC02G25630,
OPUNC06G24910, OPUNC03G00070, OPUNC05G08030, OPUNC01G31820, OPUNC03G32870, OPUNC05G12000, OPUNC01G16830, EPlOPUG00000000325, EPlOPUG00000000877, OPUNC01G26290, OPUNC09G18350, OPUNC02G26890, OPUNC04G00660, OPUNC05G16510, OPUNC07G02030, OPUNC06G12760, OPUNC04G26810, OPUNC10G05610, OPUNC09G07430, OPUNC08G21570, OPUNC01G15990, OPUNC12G12410, OPUNC02G15070, OPUNC05G05320, OPUNC01G14950,
EPlOPUG00000000669, OPUNC06G25260, OPUNC02G17610, OPUNC05G07320, OPUNC07G00420, OPUNC01G41130, OPUNC02G18970, EPlOPUG00000003383, OPUNC01G30590, OPUNC06G18920, OPUNC10G15590, EPlOPUG00000001324, OPUNC12G08120, OPUNC11G18480, OPUNC01G08830, OPUNC08G16120, OPUNC05G22030, EPlOPUG00000004725, OPUNC12G06700, OPUNC08G13820, OPUNC05G24230, OPUNC01G41560, OPUNC06G17930, OPUNC03G12090, OPUNC11G01350,
OPUNC12G16480, OPUNC02G02100, OPUNC06G22980, OPUNC02G06610, EPlOPUG00000000171, OPUNC05G05440, OPUNC06G01090, OPUNC03G10080, OPUNC02G24880, OPUNC04G21080, OPUNC11G00760, OPUNC07G16400, OPUNC12G14270, OPUNC01G34140, OPUNC05G19030, OPUNC11G01190, OPUNC11G14070, OPUNC11G12530, OPUNC03G25330, OPUNC12G02810, OPUNC10G02240, OPUNC01G01630, OPUNC10G05790, OPUNC05G16090, OPUNC03G32910,
OPUNC09G04640, OPUNC09G02620, OPUNC04G05440, OPUNC10G12380, OPUNC08G22020, OPUNC11G17640, OPUNC01G15790, OPUNC12G14130, OPUNC07G23510, OPUNC01G02500, OPUNC07G24550, EPlOPUG00000003802, OPUNC06G15170, OPUNC04G27030, OPUNC04G16750, OPUNC12G17940, OPUNC03G01270, OPUNC01G30480, OPUNC05G09940, OPUNC08G10340, OPUNC02G33990, OPUNC01G23520, OPUNC01G33460, OPUNC06G07550, OPUNC07G01470,
OPUNC06G09540, OPUNC01G20260, OPUNC10G14110, OPUNC02G05590, OPUNC03G30350, OPUNC03G06690, OPUNC04G27780, OPUNC01G23930, OPUNC12G09520, OPUNC10G17880, OPUNC03G28760, EPlOPUG00000004563, OPUNC07G17200, OPUNC05G04800, OPUNC06G09340, OPUNC03G19540, EPlOPUG00000002381, EPlOPUG00000003306, OPUNC05G18870, OPUNC04G02820, OPUNC10G15820, OPUNC02G25990, OPUNC08G02140, OPUNC01G02990, OPUNC03G18880,
OPUNC01G43380, OPUNC06G09070, OPUNC04G20980, OPUNC01G16720, EPlOPUG00000004080, EPlOPUG00000002822, OPUNC11G16770, OPUNC01G40510, OPUNC08G19030, OPUNC04G07120, EPlOPUG00000001893, OPUNC10G12440, OPUNC01G10070, OPUNC01G27730, OPUNC05G18090, OPUNC08G20600, OPUNC01G44090, OPUNC04G17440, OPUNC10G07890, OPUNC02G14110, OPUNC03G29740, OPUNC03G10750, OPUNC02G32610, OPUNC07G00970, OPUNC05G12620,
EPlOPUG00000000465, OPUNC10G11690, EPlOPUG00000004292, OPUNC12G12710, OPUNC07G19750, EPlOPUG00000002769, OPUNC11G13920, OPUNC03G33650, OPUNC05G03880, OPUNC05G15290, OPUNC05G01690, OPUNC04G16780, OPUNC01G02870, EPlOPUG00000000135, OPUNC10G07830, EPlOPUG00000000885, OPUNC03G22030, EPlOPUG00000001139, OPUNC07G12480, OPUNC01G23570, OPUNC10G11900, OPUNC06G25690, OPUNC03G34010, OPUNC12G11600, OPUNC10G17100,
OPUNC08G07410, OPUNC03G19050, OPUNC01G18020, OPUNC02G21410, EPlOPUG00000001374, OPUNC01G30100, OPUNC10G08730, EPlOPUG00000003506, EPlOPUG00000003847, OPUNC05G01020, OPUNC05G02890, EPlOPUG00000002179, OPUNC11G02580, OPUNC06G04290, EPlOPUG00000000192, OPUNC09G13440, OPUNC06G02660, EPlOPUG00000000937, OPUNC09G13100, OPUNC07G12200, OPUNC01G40930, OPUNC03G12160, OPUNC01G37870, OPUNC03G33110, OPUNC03G17410,
EPlOPUG00000003073, OPUNC08G20150, OPUNC02G04830, OPUNC05G03910, OPUNC02G05300, OPUNC04G20440, OPUNC04G14780, OPUNC03G21710, OPUNC10G12200, OPUNC07G16090, EPlOPUG00000003412, OPUNC12G13610, OPUNC10G08560, OPUNC05G22300, OPUNC03G15910, OPUNC12G03720, OPUNC06G02800, OPUNC02G01540, OPUNC09G11000, EPlOPUG00000001806, OPUNC12G16470, EPlOPUG00000003906, OPUNC07G11870, OPUNC02G08940, OPUNC12G01350,
OPUNC08G08310, OPUNC11G08270, OPUNC01G43470, EPlOPUG00000004805, OPUNC01G17970, EPlOPUG00000002608, OPUNC12G16230, OPUNC03G18010, OPUNC05G02790, OPUNC01G28920, OPUNC03G24890, OPUNC03G06370, OPUNC01G43870, EPlOPUG00000004959, OPUNC07G17430, OPUNC10G03500, EPlOPUG00000002943, OPUNC12G18340, OPUNC03G38560, OPUNC11G08530, OPUNC02G00140, OPUNC03G32140, OPUNC02G27740, OPUNC12G08730, OPUNC08G21000,
OPUNC01G29010, EPlOPUG00000005000, OPUNC12G03300, OPUNC04G06530, OPUNC08G06910, OPUNC03G18500, OPUNC05G11900, OPUNC06G13730, OPUNC06G00780, OPUNC01G23400, OPUNC07G20580, OPUNC01G03360, OPUNC05G16600, OPUNC04G01360, OPUNC03G16770, OPUNC04G02700, OPUNC04G16480, EPlOPUG00000001261, OPUNC04G14300, OPUNC03G35930, OPUNC06G11160, OPUNC03G12190, OPUNC09G03540, OPUNC04G10150, OPUNC06G21230,
OPUNC05G23990, OPUNC09G00620, OPUNC08G14080, EPlOPUG00000000664, OPUNC10G13300, EPlOPUG00000001288, OPUNC03G36560, OPUNC07G00380, OPUNC01G03980, OPUNC09G05520, OPUNC01G40720, OPUNC08G02710, OPUNC10G03930, OPUNC01G44420, OPUNC03G02690, OPUNC12G02090, OPUNC01G38220, OPUNC02G11860, OPUNC06G17080, OPUNC03G37530, OPUNC04G22400, OPUNC10G01250, OPUNC07G11410, OPUNC02G20560, EPlOPUG00000000683,
OPUNC05G11180, OPUNC02G21140, OPUNC01G32430, OPUNC06G05730, EPlOPUG00000002783, EPlOPUG00000000647, OPUNC05G12970, EPlOPUG00000000334, OPUNC01G39520, OPUNC07G10740, OPUNC01G36930, OPUNC09G05730, OPUNC09G06920, OPUNC09G04260, EPlOPUG00000002857, OPUNC02G31450, OPUNC05G18160, OPUNC04G19850, OPUNC05G03990, OPUNC02G16240, OPUNC05G14780, OPUNC05G01960, EPlOPUG00000000313, EPlOPUG00000003193, OPUNC01G01340,
OPUNC04G03450, OPUNC02G21190, OPUNC05G11880, OPUNC05G12820, OPUNC10G04490, OPUNC08G03820, OPUNC04G15140, EPlOPUG00000000405, OPUNC10G08170, EPlOPUG00000001371, EPlOPUG00000001667, OPUNC05G09670, OPUNC03G29100, OPUNC04G05740, OPUNC08G03580, OPUNC05G06470, OPUNC11G12650, OPUNC01G03040, OPUNC04G27360, OPUNC06G02080, EPlOPUG00000003259, OPUNC06G03920, OPUNC08G17930, OPUNC11G13470, OPUNC11G10200,
OPUNC03G15010, OPUNC10G05870, OPUNC05G13830, OPUNC02G33490, OPUNC01G41220, OPUNC05G01140, OPUNC08G06980, OPUNC12G04020, OPUNC09G01730, OPUNC08G21870, OPUNC02G03090, OPUNC05G05370, OPUNC03G22770, OPUNC01G20000, OPUNC07G10640, OPUNC08G08550, OPUNC11G05650, OPUNC03G16000, OPUNC05G18370, OPUNC07G12210, OPUNC10G04220, OPUNC10G17380, OPUNC06G11020, EPlOPUG00000002461, OPUNC02G29120,
OPUNC03G02780, OPUNC01G08070, OPUNC05G16500, OPUNC12G07260, OPUNC12G08230, OPUNC07G20090, EPlOPUG00000002382, OPUNC04G06110, OPUNC11G10480, EPlOPUG00000004324, OPUNC01G32720, OPUNC02G12880, OPUNC02G25310, EPlOPUG00000000969, OPUNC01G05410, OPUNC06G10940, OPUNC10G03100, OPUNC09G05390, OPUNC04G16460, OPUNC12G13640, OPUNC11G08280, OPUNC10G14590, OPUNC03G04280, EPlOPUG00000000733, EPlOPUG00000002379,
EPlOPUG00000000359, OPUNC09G18120, OPUNC09G10840, OPUNC09G00320, OPUNC09G13680, OPUNC05G24650, OPUNC08G01050, OPUNC10G04080, EPlOPUG00000002380, OPUNC07G13880, EPlOPUG00000003006, OPUNC09G17760, OPUNC06G09630, OPUNC07G25860, OPUNC09G14070, OPUNC06G10950, OPUNC04G22620, EPlOPUG00000002241, EPlOPUG00000001913, OPUNC08G02220, OPUNC12G13470, OPUNC07G25100, EPlOPUG00000005007, OPUNC08G04380, OPUNC01G26030,
EPlOPUG00000004576, OPUNC05G17540, EPlOPUG00000002458, OPUNC03G20720, OPUNC07G25410, EPlOPUG00000000671, OPUNC01G13800, OPUNC02G04410, OPUNC01G41400, OPUNC11G03340, OPUNC03G31810, OPUNC08G18260, OPUNC02G34470, OPUNC08G08060, OPUNC07G21730, OPUNC06G05250, OPUNC01G14270, OPUNC12G12040, EPlOPUG00000000065, OPUNC07G15050, EPlOPUG00000005168, OPUNC08G14630, OPUNC05G15960, OPUNC02G28490, OPUNC01G11200,
OPUNC06G22560, OPUNC04G02860, OPUNC12G09960, OPUNC09G12450, OPUNC07G02790, OPUNC03G00420, OPUNC12G08220, OPUNC06G20740, OPUNC02G27650, OPUNC05G20870, EPlOPUG00000002624, OPUNC10G02660, OPUNC12G10680, OPUNC02G00460, OPUNC09G15290, OPUNC02G11530, OPUNC11G06890, OPUNC02G00640, OPUNC01G20280, OPUNC06G04040, OPUNC03G36270, OPUNC01G42110, OPUNC03G09600, OPUNC04G24320, OPUNC01G41620,
OPUNC07G22320, EPlOPUG00000001835, EPlOPUG00000000702, OPUNC09G16200, OPUNC10G00450, OPUNC04G05240, OPUNC06G15940, OPUNC02G01930, OPUNC02G19750, OPUNC02G35080, OPUNC03G12940, OPUNC01G41710, EIF6, OPUNC08G02280, OPUNC12G11570, OPUNC02G31850, OPUNC08G07650, OPUNC08G11090, OPUNC01G14990, OPUNC04G07990, OPUNC01G21760, OPUNC07G06110, OPUNC01G20690, OPUNC01G36670, OPUNC07G05580,
OPUNC04G04250, OPUNC08G20820, EPlOPUG00000002512, OPUNC03G23020, OPUNC05G00150, OPUNC12G06080, OPUNC07G01600, OPUNC01G04770, OPUNC08G05600, OPUNC05G05830, OPUNC03G06260, OPUNC02G20200, OPUNC11G00020, EPlOPUG00000000660, OPUNC04G00470, EPlOPUG00000004960, OPUNC01G04270, OPUNC07G22340, OPUNC03G34750, OPUNC02G03860, OPUNC01G36940, OPUNC02G08820, OPUNC05G05240, OPUNC06G04770, OPUNC12G00130,
EPlOPUG00000004925, OPUNC06G24300, OPUNC01G07260, OPUNC11G11110, OPUNC07G24010, OPUNC06G01250, OPUNC08G10650, OPUNC11G10540, OPUNC05G25310, OPUNC06G01710, OPUNC03G38340, OPUNC06G00020, OPUNC01G25330, OPUNC12G15960, OPUNC07G02770, OPUNC04G04180, OPUNC01G04180, OPUNC09G06460, EPlOPUG00000004463, OPUNC04G18530, OPUNC11G18960, OPUNC05G04520, EPlOPUG00000003010, OPUNC06G18740, OPUNC09G14500,
OPUNC02G06730, OPUNC07G07540, OPUNC01G10210, OPUNC11G05220, OPUNC11G04930, OPUNC01G08090, OPUNC04G20020, OPUNC04G10130, OPUNC02G22310, OPUNC11G13000, EPlOPUG00000004073, OPUNC04G19870, OPUNC08G18540, OPUNC05G03770, OPUNC09G00750, EPlOPUG00000001901, OPUNC06G04750, EPlOPUG00000001779, OPUNC07G15190, OPUNC09G01430, EPlOPUG00000004929, OPUNC11G08860, OPUNC01G07420, OPUNC11G03260, OPUNC02G06540,
OPUNC03G09080, OPUNC07G06690, EPlOPUG00000004834, OPUNC01G08310, OPUNC01G43570, OPUNC08G21970, OPUNC12G11080, OPUNC03G12800, OPUNC11G07000, EPlOPUG00000004867, EPlOPUG00000004849, EPlOPUG00000002463, OPUNC09G12020, OPUNC12G05840, OPUNC07G23330, OPUNC04G18350, OPUNC07G17040, OPUNC11G05700, OPUNC02G06100, EPlOPUG00000000722, OPUNC01G02330, OPUNC01G33510, OPUNC01G12680, OPUNC04G14720, OPUNC03G21660

Regulon: OPUNC02G06300 targets
